Organism: Anacardium occidentale
Source: CashewCyc enzyme list, placed on PMN pathways by enzyme name (computationally predicted pathway/genome database)

Reactions in order:
1. a 2,3,4-saturated fatty acid + coenzyme A + ATP => a 2,3,4-saturated fatty acyl CoA + diphosphate + AMP (EC 6.2.1)
   no enzyme is linked to this step in the database
2. a 2,3,4-saturated fatty acyl CoA + dioxygen => a (2E)-2-enoyl-CoA + hydrogen peroxide (EC 1.3.3.6)
   enzyme: acyl-CoA oxidase, encoded by Anaoc.0014s0638, Anaoc.0014s0639, Anaoc.0598s0003, Anaoc.0598s0004, Anaoc.1060s0001, Anaoc.1511s0001, Anaoc.0087s0004, Anaoc.0022s0131, Anaoc.0001s0011, Anaoc.1607s0002, Anaoc.0004s1578, Anaoc.0015s0421
3. a (2E)-2-enoyl-CoA + H2O <=> a 2,3,4-saturated (3S)-3-hydroxyacyl-CoA (EC 4.2.1.17)
   enzyme: enoyl-CoA hydratase, encoded by Anaoc.0008s0215, Anaoc.0002s2313, Anaoc.0004s1595, Anaoc.0019s0465, Anaoc.0019s0466, Anaoc.0013s0218
4. a 2,3,4-saturated (3S)-3-hydroxyacyl-CoA + NAD+ <=> a 2,3,4-saturated 3-oxoacyl-CoA + NADH + H+ (EC 1.1.1.35)
   enzyme: 3-hydroxyacyl-CoA dehydrogenase, encoded by Anaoc.0008s0215, Anaoc.1409s0002, Anaoc.0019s0465, Anaoc.0019s0466
5. a 2,3,4-saturated 3-oxoacyl-CoA + coenzyme A => a 2,3,4-saturated fatty acyl CoA + acetyl-CoA (EC 2.3.1.16)
   enzyme: Acetyl-CoA C-acyltransferase, encoded by Anaoc.0008s0733, Anaoc.0002s1165

Genes (21): Anaoc.0014s0638, Anaoc.0014s0639, Anaoc.0598s0003, Anaoc.0598s0004, Anaoc.1060s0001, Anaoc.1511s0001, Anaoc.0087s0004, Anaoc.0022s0131, Anaoc.0001s0011, Anaoc.1607s0002, Anaoc.0004s1578, Anaoc.0015s0421, Anaoc.0008s0215, Anaoc.0002s2313, Anaoc.0004s1595, Anaoc.0019s0465, Anaoc.0019s0466, Anaoc.0013s0218, Anaoc.1409s0002, Anaoc.0008s0733, Anaoc.0002s1165

The pathway described above is: fatty acid β-oxidation II (peroxisome)

Identifier: PWY-5136
Synonyms: fatty acid β-oxidation II (plants)
Pathway class: Fatty Acid Degradation
Part of: superpathway of glyoxylate cycle and fatty acid degradation
Linked pathways: a (2E)-2-enoyl-CoA -> fatty acid β-oxidation III (unsaturated, odd number); a 2,3,4-saturated (3S)-3-hydroxyacyl-CoA -> unsaturated, even numbered fatty acid β-oxidation
Evidence in the reference record: computational

Summary (from the reference record of this pathway):
The major site for fatty acid β-oxidation in animal cells is the mitochondrion. In plant cells, on the other side, the major sites are the peroxisome and glyoxysome (a specialized peroxisome found only in germinating seeds). The mitochondrion is also active, but is most likely reponsible only for degradation of branched-chain fatty acids. Another major difference lies in the structure of the enzymes. In animal mitochondria each enzyme of β-oxidation is a separate soluble protein. In contrast, plant peroxisomes and glyoxysomes contain multifunctional proteins (MFP) that catalyze multiple steps of the pathway. The main biochemical difference between the animal and bacterial β-oxidation pathway (see fatty acid β-oxidation I (generic)) and the plant peroxisomal counterpart lies in the first step, which converts an acyl-CoA to a (2E)-2-enoyl-CoA. In bacteria or animal mitochondria, this reaction is catalyzed by acyl-CoA dehydrogenase. The electrons removed by the oxidation pass through the respiratory chain to oxygen, generating water as the final product. In plant peroxisomes, this reaction is catalyzed by short-chain acyl-CoA oxidase. The electrons pass directly to oxygen and produce hydrogen peroxide, which is immediately cleaved by peroxisomal catalases. It is still debated whether fatty acids are activated to acyl-CoAs prior or after their transportation into peroxisomes. Two peroxisomal acyl-CoA synthetases have been recently identified and characterized from Arabidopsis thaliana [PMID 12366803]. Both enzymes are able to activate the full spectrum of fatty acids naturally found in the seed, and both genes are strongly induced during seed germination. These observations suggest that the two peroxisomal enzymes are involved in the fatty acid β-oxidation pathway.
